Organism: Heliocybe sulcata. Proteins placed by automatic annotation (unreviewed entries).

Other members. Genes: OE88DRAFT_1627176 (A0A5C3N794), OE88DRAFT_1742431 (A0A5C3NH53)

Pathway: selenocysteinyl-tRNA(Sec) biosynthesis (aminoacyl-trna biosynthesis) in Heliocybe sulcata.
